Methionine biosynthesis in Ruania alkalisoli RN3S43

Genome GCF_014960965.1 (Actinomycetota); 8 of 10 orthologous groups present.

- ThrA, Homoserine dehydrogenase (COG0460; EC 1.1.1.3): IM660_RS13430 (WP_193496206.1, 435 aa)
  (1) L-homoserine + NAD(+) = L-aspartate 4-semialdehyde + NADH + H(+). (2) L-homoserine + NADP(+) = L-aspartate 4-semialdehyde + NADPH + H(+)
- MetC, Cystathionine gamma-synthase (COG0626; EC 2.5.1.48): IM660_RS02910 (WP_193497936.1, 407 aa), IM660_RS12405 (WP_193495907.1, 391 aa)
  O-succinyl-L-homoserine + L-cysteine = L,L-cystathionine + succinate + H(+)
- MET2, Homoserine O-acetyltransferase (COG2021; EC 2.3.1.31): IM660_RS03590 (WP_246465257.1, 372 aa)
  L-homoserine + acetyl-CoA = O-acetyl-L-homoserine + CoA
- MET17, O-acetylhomoserine sulfhydrylase (COG2873; EC 2.5.1.49): IM660_RS03595 (WP_193498058.1, 448 aa)
  O-acetyl-L-homoserine + methanethiol = L-methionine + acetate + H(+)
- MetE, Methionine synthase II (cobalamin-independent) (COG0620; EC 2.1.1.14): IM660_RS01755 (WP_193497734.1, 764 aa)
  5-methyltetrahydropteroyltri-L-glutamate + L-homocysteine = tetrahydropteroyltri-L-glutamate + L-methionine
- MetH1, Methionine synthase I (cobalamin-dependent), methyltransferase domain (COG0646; EC 2.1.1.13): IM660_RS08580 (WP_193498907.1, 1176 aa)
  (6S)-5-methyl-5,6,7,8-tetrahydrofolate + L-homocysteine = (6S)-5,6,7,8-tetrahydrofolate + L-methionine
- MetH2, Methionine synthase I, cobalamin-binding domain (COG1410; EC 2.1.1.13): IM660_RS08580 (WP_193498907.1, 1176 aa)
  (6S)-5-methyl-5,6,7,8-tetrahydrofolate + L-homocysteine = (6S)-5,6,7,8-tetrahydrofolate + L-methionine
- MetK, S-adenosylmethionine synthetase (COG0192; EC 2.5.1.6): IM660_RS09790 (WP_193499116.1, 406 aa)
  L-methionine + ATP + H2O = S-adenosyl-L-methionine + phosphate + diphosphate
Not found in this genome: MetA (COG1897), MetK2 (COG1812)
